Organism: Caldimonas caldifontis. Proteins placed by automatic annotation (unreviewed entries).

Member: cytochrome-c oxidase (EC 7.1.1.9). Genes: ccoN (C1704_11640, A0A2S5ST85), ctaD (C1704_01410, A0A2S5SZF9)
  4 Fe(II)-[cytochrome c] + O2 + 8 H(+)(in) = 4 Fe(III)-[cytochrome c] + 2 H2O + 4 H(+)(out) [RHEA:11436]
Other members. Genes: ccoP (C1704_11655, A0A2S5ST84)

Pathway: oxidative phosphorylation (energy metabolism) in Caldimonas caldifontis.
